Coenzyme A biosynthesis in Ectothiorhodospira marina

Class: Cofactor biosynthesis. Proteins placed by automatic annotation (unreviewed entries).

Sub-pathway: CoA from (R)-pantothenate
Step 1 of 5: pantothenate kinase (EC 2.7.1.33). Genes: coaX (SAMN05444515_12234, A0A1H7REB7)
  (R)-pantothenate + ATP = (R)-4'-phosphopantothenate + ADP + H(+) [RHEA:16373]
Step 3 of 5: phosphopantothenoylcysteine decarboxylase (EC 4.1.1.36); phosphopantothenate--cysteine ligase (CTP) (EC 6.3.2.5). Genes: coaBC (SAMN05444515_104127, A0A1H7JAL8)
  N-[(R)-4-phosphopantothenoyl]-L-cysteine + H(+) = (R)-4'-phosphopantetheine + CO2 [RHEA:16793]
  (R)-4'-phosphopantothenate + L-cysteine + CTP = N-[(R)-4-phosphopantothenoyl]-L-cysteine + CMP + diphosphate + H(+) [RHEA:19397]
Step 4 of 5: pantetheine-phosphate adenylyltransferase (EC 2.7.7.3). Genes: coaD (SAMN05444515_102147, A0A1H7HF03)
  (R)-4'-phosphopantetheine + ATP + H(+) = 3'-dephospho-CoA + diphosphate [RHEA:19801]
Step 5 of 5: dephospho-CoA kinase (EC 2.7.1.24). Genes: coaE (SAMN05444515_102125, A0A1H7HBR0)
  3'-dephospho-CoA + ATP = ADP + CoA + H(+) [RHEA:18245]
